Fatty Acid Degradation in Comamonas badia DSM 17552
Subsystem of EMBL GEMs Comamonas badia DSM 17552, a genome-scale metabolic model of Comamonas badia DSM 17552. It holds 3 reactions and 5 genes.
The model file names no subsystems; reactions are grouped by the subsystem or pathway that their identifiers have in BiGG, VMH, KEGG or MetaCyc, so a group may be only a fragment of its pathway.

1. Acyl-CoA dehydrogenase (butanoyl-CoA) (ACOAD1), EC 1.3.99.2
   Crotonoyl-CoA + H+ + NADH -> Butanoyl-CoA + NAD+  (cytosol)
   Genes: WP_024536866.1 or WP_024537908.1

2. Acyl-CoA dehydrogenase (hexanoyl-CoA) (ACOAD2), EC 1.3.1.44
   H+ + Trans-Hex-2-enoyl-CoA + NADH -> Hexanoyl-CoA (n-C6:0CoA) + NAD+  (cytosol)
   Genes: WP_024537908.1

3. Fatty acid  CoA ligase  tetradecanoate (FACOAL140)
   ATP + CoA + Tetradecanoate (n-C14:0) -> AMP + Diphosphate + Tetradecanoyl-CoA (n-C14:0CoA)  (cytosol)
   Genes: WP_024537594.1 or WP_024537843.1 or WP_024538763.1

Genes: WP_024536866.1, WP_024537908.1, WP_024537594.1, WP_024537843.1, WP_024538763.1